Clusters of the STRING functional association network
Organism: Oryza glaberrima
Each line gives the genes, then the name.

I1NMX0_ORYGL, I1NTI2_ORYGL, I1NWF9_ORYGL, I1P6K4_ORYGL, I1PNZ9_ORYGL, I1Q5Y6_ORYGL, I1R8T2_ORYGL -> Mixed, incl. Alkane 1-monooxygenase activity, and Cytochrome P450, E-class, group IV
G2XLL2_ORYGL, I1NKW3_ORYGL, I1NL47_ORYGL, I1NTE1_ORYGL, I1NXZ3_ORYGL, I1P1H2_ORYGL, I1P2V6_ORYGL, I1PBN5_ORYGL, I1PHQ4_ORYGL, I1PM43_ORYGL, I1PP34_ORYGL, I1PVJ7_ORYGL, I1Q3Z5_ORYGL, I1Q888_ORYGL, I1QXK1_ORYGL, I1QYA2_ORYGL, I1R900_ORYGL -> Mixed, incl. Brassinosteroid biosynthesis, and 3-oxo-5-alpha-steroid 4-dehydrogenase
G2XLL2_ORYGL, I1NL47_ORYGL, I1NTE1_ORYGL, I1P2V6_ORYGL, I1PHQ4_ORYGL, I1PM43_ORYGL, I1PP34_ORYGL, I1PVJ7_ORYGL, I1Q3Z5_ORYGL, I1Q888_ORYGL, I1QXK1_ORYGL, I1QYA2_ORYGL -> 3-oxo-5-alpha-steroid 4-dehydrogenase, C-terminal, and Brassinosteroid biosynthesis
G2XLL2_ORYGL, I1NL47_ORYGL, I1NTE1_ORYGL, I1PM43_ORYGL, I1QXK1_ORYGL, I1QYA2_ORYGL -> Brassinosteroid biosynthesis, and Fatty acid alpha-hydroxylase activity
I1NKW3_ORYGL, I1NXZ3_ORYGL, I1P1H2_ORYGL, I1PBN5_ORYGL, I1R900_ORYGL -> Mixed, incl. Diterpene phytoalexin metabolic process, and Wax biosynthetic process
I1P1U0_ORYGL, I1P2X8_ORYGL, I1P5F4_ORYGL, I1P7D5_ORYGL, I1P7E5_ORYGL, I1P7Z4_ORYGL, I1P911_ORYGL, I1PD63_ORYGL, I1PKZ4_ORYGL, I1PMY6_ORYGL, I1PMY8_ORYGL, I1PNS4_ORYGL, I1PNT8_ORYGL, I1PP21_ORYGL, I1PZ73_ORYGL, I1QDQ6_ORYGL, I1QIG8_ORYGL, I1QNB9_ORYGL, I1R0F6_ORYGL, I1R3I2_ORYGL -> Cutin, suberine and wax biosynthesis
I1P2X8_ORYGL, I1P7Z4_ORYGL, I1P911_ORYGL, I1PKZ4_ORYGL, I1PMY6_ORYGL, I1PNS4_ORYGL, I1PNT8_ORYGL, I1PP21_ORYGL, I1PZ73_ORYGL, I1QDQ6_ORYGL, I1QIG8_ORYGL, I1QNB9_ORYGL, I1R0F6_ORYGL -> Mixed, incl. Sporopollenin biosynthetic process, and Aromatase activity
I1PKZ4_ORYGL, I1PNT8_ORYGL, I1QDQ6_ORYGL, I1QIG8_ORYGL, I1QNB9_ORYGL -> Fatty acid omega-oxidation, and Aromatase activity
I1P2X8_ORYGL, I1P911_ORYGL, I1PMY6_ORYGL, I1PNS4_ORYGL, I1PP21_ORYGL, I1PZ73_ORYGL -> Sporopollenin biosynthetic process, and Caleosin-related
I1P5F4_ORYGL, I1P7D5_ORYGL, I1P7E5_ORYGL, I1PD63_ORYGL, I1R3I2_ORYGL -> Wax biosynthetic process, and Gibberellin catabolic process
I1NJJ1_ORYGL, I1NMA7_ORYGL, I1NN78_ORYGL, I1NPA5_ORYGL, I1NPA6_ORYGL, I1NSS5_ORYGL, I1NT42_ORYGL, I1NUC8_ORYGL, I1NUC9_ORYGL, I1NW70_ORYGL, I1NXT5_ORYGL, I1NXW2_ORYGL, I1NYG0_ORYGL, I1P0A1_ORYGL, I1P0A2_ORYGL, I1P255_ORYGL, I1P2D6_ORYGL, I1P2D7_ORYGL, I1P2D9_ORYGL, I1P5D5_ORYGL, I1P5F3_ORYGL, I1P6T3_ORYGL, I1P7N6_ORYGL, I1PJ26_ORYGL, I1PK22_ORYGL, I1PN26_ORYGL, I1PN28_ORYGL, I1PUE2_ORYGL, I1PUV8_ORYGL, I1PWV4_ORYGL, I1PZU3_ORYGL, I1Q041_ORYGL, I1Q045_ORYGL, I1Q3C5_ORYGL, I1Q491_ORYGL, I1Q9R9_ORYGL, I1QFL1_ORYGL, I1QFT4_ORYGL, I1QGH5_ORYGL, I1QGV2_ORYGL, I1QH52_ORYGL, I1QJ13_ORYGL, I1QJ49_ORYGL, I1QJU6_ORYGL, I1QLB5_ORYGL, I1QLB6_ORYGL, I1QM29_ORYGL, I1QMG0_ORYGL, I1QNY9_ORYGL, I1QP09_ORYGL, I1QPV9_ORYGL, I1QSG4_ORYGL, I1QT60_ORYGL, I1QT67_ORYGL, I1QT68_ORYGL, I1QWB0_ORYGL, I1QY93_ORYGL, I1R2X0_ORYGL, I1R2Z0_ORYGL, I1R5D5_ORYGL -> Mixed, incl. Lignin biosynthetic process, and 4-coumarate-CoA ligase activity
I1NMA7_ORYGL, I1NN78_ORYGL, I1NPA5_ORYGL, I1NPA6_ORYGL, I1NSS5_ORYGL, I1NT42_ORYGL, I1NUC8_ORYGL, I1NUC9_ORYGL, I1NW70_ORYGL, I1NXT5_ORYGL, I1NXW2_ORYGL, I1NYG0_ORYGL, I1P0A1_ORYGL, I1P0A2_ORYGL, I1P255_ORYGL, I1P2D6_ORYGL, I1P2D7_ORYGL, I1P5D5_ORYGL, I1P5F3_ORYGL, I1P6T3_ORYGL, I1P7N6_ORYGL, I1PJ26_ORYGL, I1PK22_ORYGL, I1PN26_ORYGL, I1PN28_ORYGL, I1PUE2_ORYGL, I1PUV8_ORYGL, I1PWV4_ORYGL, I1PZU3_ORYGL, I1Q041_ORYGL, I1Q045_ORYGL, I1Q3C5_ORYGL, I1Q491_ORYGL, I1QFL1_ORYGL, I1QFT4_ORYGL, I1QGH5_ORYGL, I1QGV2_ORYGL, I1QH52_ORYGL, I1QJ13_ORYGL, I1QJ49_ORYGL, I1QJU6_ORYGL, I1QLB5_ORYGL, I1QLB6_ORYGL, I1QM29_ORYGL, I1QNY9_ORYGL, I1QP09_ORYGL, I1QSG4_ORYGL, I1QT60_ORYGL, I1QT67_ORYGL, I1QT68_ORYGL, I1QWB0_ORYGL, I1QY93_ORYGL, I1R2X0_ORYGL, I1R2Z0_ORYGL, I1R5D5_ORYGL -> Mixed, incl. Lignin biosynthetic process, and 4-coumarate-CoA ligase activity
I1NMA7_ORYGL, I1NPA5_ORYGL, I1NPA6_ORYGL, I1NSS5_ORYGL, I1NUC8_ORYGL, I1NUC9_ORYGL, I1NW70_ORYGL, I1NXT5_ORYGL, I1NXW2_ORYGL, I1NYG0_ORYGL, I1P0A1_ORYGL, I1P0A2_ORYGL, I1P255_ORYGL, I1P2D6_ORYGL, I1P2D7_ORYGL, I1P5D5_ORYGL, I1P5F3_ORYGL, I1P6T3_ORYGL, I1P7N6_ORYGL, I1PJ26_ORYGL, I1PK22_ORYGL, I1PN26_ORYGL, I1PN28_ORYGL, I1PUE2_ORYGL, I1PWV4_ORYGL, I1PZU3_ORYGL, I1Q041_ORYGL, I1Q045_ORYGL, I1Q3C5_ORYGL, I1Q491_ORYGL, I1QFL1_ORYGL, I1QFT4_ORYGL, I1QGH5_ORYGL, I1QGV2_ORYGL, I1QH52_ORYGL, I1QJ13_ORYGL, I1QJ49_ORYGL, I1QJU6_ORYGL, I1QLB5_ORYGL, I1QLB6_ORYGL, I1QM29_ORYGL, I1QNY9_ORYGL, I1QP09_ORYGL, I1QSG4_ORYGL, I1QT60_ORYGL, I1QT68_ORYGL, I1QY93_ORYGL, I1R2X0_ORYGL, I1R2Z0_ORYGL, I1R5D5_ORYGL -> Mixed, incl. Lignin biosynthetic process, and 4-coumarate-CoA ligase activity
I1NSS5_ORYGL, I1NUC9_ORYGL, I1NW70_ORYGL, I1NXT5_ORYGL, I1NXW2_ORYGL, I1NYG0_ORYGL, I1P0A1_ORYGL, I1P0A2_ORYGL, I1P255_ORYGL, I1P2D6_ORYGL, I1P2D7_ORYGL, I1P5F3_ORYGL, I1P7N6_ORYGL, I1PN26_ORYGL, I1PN28_ORYGL, I1PUE2_ORYGL, I1PWV4_ORYGL, I1PZU3_ORYGL, I1Q041_ORYGL, I1Q045_ORYGL, I1Q491_ORYGL, I1QGH5_ORYGL, I1QGV2_ORYGL, I1QH52_ORYGL, I1QJ13_ORYGL, I1QJ49_ORYGL, I1QJU6_ORYGL, I1QLB5_ORYGL, I1QLB6_ORYGL, I1QNY9_ORYGL, I1QP09_ORYGL, I1QSG4_ORYGL, I1QT68_ORYGL, I1QY93_ORYGL, I1R2Z0_ORYGL -> Stilbenoid, diarylheptanoid and gingerol biosynthesis, and 4-coumarate-CoA ligase activity
I1NUC9_ORYGL, I1NW70_ORYGL, I1NXW2_ORYGL, I1NYG0_ORYGL, I1P0A2_ORYGL, I1P255_ORYGL, I1P7N6_ORYGL, I1PWV4_ORYGL, I1PZU3_ORYGL, I1Q041_ORYGL, I1Q045_ORYGL, I1QGH5_ORYGL, I1QJ13_ORYGL, I1QLB6_ORYGL, I1QNY9_ORYGL, I1QP09_ORYGL, I1QSG4_ORYGL, I1QT68_ORYGL, I1QY93_ORYGL, I1R2Z0_ORYGL -> Mixed, incl. Hydroxycinnamoyltransferase activity, and cinnamoyl-CoA reductase activity
I1NUC9_ORYGL, I1NXW2_ORYGL, I1P0A2_ORYGL, I1P7N6_ORYGL, I1PZU3_ORYGL, I1Q041_ORYGL, I1Q045_ORYGL, I1QGH5_ORYGL, I1QJ13_ORYGL, I1QNY9_ORYGL, I1QP09_ORYGL -> Mixed, incl. cinnamoyl-CoA reductase activity, and decanoate-CoA ligase activity
I1NXW2_ORYGL, I1P7N6_ORYGL, I1PZU3_ORYGL, I1Q045_ORYGL, I1QJ13_ORYGL, I1QP09_ORYGL -> Mixed, incl. cinnamoyl-CoA reductase activity, and Neurotransmitter clearance
I1NYG0_ORYGL, I1P255_ORYGL, I1PWV4_ORYGL, I1QT68_ORYGL, I1R2Z0_ORYGL -> Positive regulation of flavonoid biosynthetic process, and Response to zinc ion
I1NSS5_ORYGL, I1NXT5_ORYGL, I1P0A1_ORYGL, I1P2D6_ORYGL, I1P2D7_ORYGL, I1PN26_ORYGL, I1PN28_ORYGL, I1PUE2_ORYGL, I1Q491_ORYGL, I1QGV2_ORYGL, I1QH52_ORYGL, I1QJ49_ORYGL -> Phenylpropanoid metabolism, and 4-coumarate-CoA ligase activity
I1NSS5_ORYGL, I1P2D7_ORYGL, I1PN28_ORYGL, I1PUE2_ORYGL, I1QGV2_ORYGL, I1QH52_ORYGL, I1QJ49_ORYGL -> Mixed, incl. Trans-cinnamate 4-monooxygenase activity, and Phenylpropanoid metabolism
I1NMA7_ORYGL, I1NPA5_ORYGL, I1NPA6_ORYGL, I1NUC8_ORYGL, I1P5D5_ORYGL, I1P6T3_ORYGL, I1PK22_ORYGL, I1Q3C5_ORYGL, I1QM29_ORYGL, I1QT60_ORYGL, I1R2X0_ORYGL -> Mixed, incl. Aldehyde dehydrogenase, cysteine active site, and cinnamoyl-CoA reductase activity
I1NPA5_ORYGL, I1NPA6_ORYGL, I1NUC8_ORYGL, I1PK22_ORYGL, I1QM29_ORYGL, I1R2X0_ORYGL -> Medium-chain fatty acid-CoA ligase activity, and Aldehyde dehydrogenase, cysteine active site
I1NN78_ORYGL, I1NT42_ORYGL, I1PUV8_ORYGL, I1QT67_ORYGL, I1QWB0_ORYGL -> Acyl chain remodeling of DAG and TAG, and 4-coumarate-CoA ligase activity
I1PC37_ORYGL, I1PY87_ORYGL, I1QFQ9_ORYGL, I1QK56_ORYGL, I1QKG7_ORYGL, I1QRX8_ORYGL -> Mixed, incl. Methyltransferase domain, and 3-beta-hydroxy-delta5-steroid dehydrogenase activity
I1NN53_ORYGL, I1NNA0_ORYGL, I1NPE7_ORYGL, I1NPV2_ORYGL, I1NPW0_ORYGL, I1NPZ0_ORYGL, I1NYE6_ORYGL, I1P4M0_ORYGL, I1P9N7_ORYGL, I1PBK3_ORYGL, I1PBN3_ORYGL, I1PDA9_ORYGL, I1PGT0_ORYGL, I1PHP6_ORYGL, I1PII6_ORYGL, I1PIJ9_ORYGL, I1PPL1_ORYGL, I1PQK2_ORYGL, I1PV11_ORYGL, I1PVJ5_ORYGL, I1PYP4_ORYGL, I1Q3F6_ORYGL, I1Q3N3_ORYGL, I1QC01_ORYGL, I1QCQ0_ORYGL, I1QMF8_ORYGL, I1QPA9_ORYGL, I1QPB1_ORYGL, I1QPB2_ORYGL, I1QPB3_ORYGL, I1QRK2_ORYGL, I1QTC3_ORYGL, I1QTC9_ORYGL, I1R2M0_ORYGL, I1R337_ORYGL, I1R3F9_ORYGL -> Brassinosteroid biosynthesis, and Flavonoid biosynthetic process
I1NNA0_ORYGL, I1NPE7_ORYGL, I1NYE6_ORYGL, I1PBN3_ORYGL, I1PDA9_ORYGL, I1PHP6_ORYGL, I1PV11_ORYGL, I1PVJ5_ORYGL, I1Q3F6_ORYGL, I1QC01_ORYGL, I1QCQ0_ORYGL, I1QMF8_ORYGL, I1QPA9_ORYGL, I1QPB1_ORYGL, I1QPB2_ORYGL, I1QPB3_ORYGL -> Brassinosteroid biosynthesis, and Anthocyanidin reductase activity
I1NNA0_ORYGL, I1PBN3_ORYGL, I1PDA9_ORYGL, I1PHP6_ORYGL, I1PVJ5_ORYGL, I1Q3F6_ORYGL, I1QCQ0_ORYGL, I1QMF8_ORYGL, I1QPB1_ORYGL, I1QPB2_ORYGL -> Brassinosteroid biosynthesis
I1NNA0_ORYGL, I1PDA9_ORYGL, I1QCQ0_ORYGL, I1QPB1_ORYGL, I1QPB2_ORYGL -> Brassinosteroid biosynthesis
I1NN53_ORYGL, I1NPZ0_ORYGL, I1P4M0_ORYGL, I1PBK3_ORYGL, I1PGT0_ORYGL, I1PII6_ORYGL, I1PIJ9_ORYGL, I1PQK2_ORYGL, I1PYP4_ORYGL, I1Q3N3_ORYGL, I1QTC3_ORYGL, I1QTC9_ORYGL, I1R2M0_ORYGL, I1R337_ORYGL, I1R3F9_ORYGL -> Mixed, incl. Chalcone isomerase activity, and Flavonoid 3-monooxygenase activity
I1NN53_ORYGL, I1NPZ0_ORYGL, I1P4M0_ORYGL, I1PBK3_ORYGL, I1PII6_ORYGL, I1PQK2_ORYGL, I1PYP4_ORYGL, I1QTC3_ORYGL, I1QTC9_ORYGL, I1R2M0_ORYGL -> Mixed, incl. Flavonoid 3-monooxygenase activity, and Anthocyanin-containing compound biosynthetic process
I1NN53_ORYGL, I1NPZ0_ORYGL, I1PQK2_ORYGL, I1QTC3_ORYGL, I1QTC9_ORYGL -> Flavonoid 3-monooxygenase activity, and Anthocyanin-containing compound biosynthetic process
I1PGT0_ORYGL, I1PIJ9_ORYGL, I1Q3N3_ORYGL, I1R337_ORYGL, I1R3F9_ORYGL -> Chalcone isomerase activity, and Polyketide biosynthetic process
I1NJW1_ORYGL, I1NPS8_ORYGL, I1NQ95_ORYGL, I1NRT8_ORYGL, I1NVI1_ORYGL, I1NVK9_ORYGL, I1NVL0_ORYGL, I1NVL1_ORYGL, I1NVL2_ORYGL, I1NYT8_ORYGL, I1P1P5_ORYGL, I1P1U5_ORYGL, I1P2W2_ORYGL, I1P3N4_ORYGL, I1P5J9_ORYGL, I1P5U2_ORYGL, I1P5U3_ORYGL, I1P5Y0_ORYGL, I1P7H2_ORYGL, I1P7H3_ORYGL, I1P9D3_ORYGL, I1PA95_ORYGL, I1PBT9_ORYGL, I1PEU8_ORYGL, I1PF26_ORYGL, I1PG24_ORYGL, I1PGT7_ORYGL, I1PGT8_ORYGL, I1PH47_ORYGL, I1PHD2_ORYGL, I1PI84_ORYGL, I1PMZ3_ORYGL, I1PQU6_ORYGL, I1PRQ3_ORYGL, I1PRV5_ORYGL, I1PW08_ORYGL, I1PYD4_ORYGL, I1PZN2_ORYGL, I1QA40_ORYGL, I1QA56_ORYGL, I1QA59_ORYGL, I1QFB3_ORYGL, I1QI47_ORYGL, I1QJ48_ORYGL, I1QLA7_ORYGL, I1QSH9_ORYGL, I1QSI0_ORYGL, I1QTE0_ORYGL, I1QW95_ORYGL, I1QXY9_ORYGL, I1R0Y2_ORYGL, I1R2B6_ORYGL, I1R4C2_ORYGL, I1R829_ORYGL, I1R8B0_ORYGL -> Mixed, incl. Regulation of actin dynamics for phagocytic cup formation, and Actin, conserved site
I1NJW1_ORYGL, I1NVI1_ORYGL, I1NVK9_ORYGL, I1NVL0_ORYGL, I1P1P5_ORYGL, I1P1U5_ORYGL, I1P2W2_ORYGL, I1P3N4_ORYGL, I1P5Y0_ORYGL, I1P9D3_ORYGL, I1PBT9_ORYGL, I1PEU8_ORYGL, I1PF26_ORYGL, I1PG24_ORYGL, I1PGT7_ORYGL, I1PGT8_ORYGL, I1PH47_ORYGL, I1PI84_ORYGL, I1PRV5_ORYGL, I1PW08_ORYGL, I1PZN2_ORYGL, I1QA40_ORYGL, I1QA59_ORYGL, I1QJ48_ORYGL, I1QTE0_ORYGL, I1QXY9_ORYGL, I1R2B6_ORYGL, I1R4C2_ORYGL, I1R829_ORYGL, I1R8B0_ORYGL -> Actin-binding, and Actin, conserved site
I1NN76_ORYGL, I1NQY6_ORYGL, I1NRH1_ORYGL, I1NRH8_ORYGL, I1NTR2_ORYGL, I1NY00_ORYGL, I1NY01_ORYGL, I1PFQ2_ORYGL, I1PFQ3_ORYGL, I1PGP3_ORYGL, I1PH81_ORYGL, I1Q211_ORYGL, I1Q402_ORYGL, I1Q403_ORYGL, I1Q928_ORYGL, I1QPX5_ORYGL, I1QPX7_ORYGL -> Flavonoid biosynthesis, and Cytochrome P450, E-class, group I
I1NN76_ORYGL, I1NRH8_ORYGL, I1NTR2_ORYGL, I1NY00_ORYGL, I1NY01_ORYGL, I1PFQ2_ORYGL, I1PGP3_ORYGL, I1PH81_ORYGL, I1Q402_ORYGL, I1Q403_ORYGL, I1QPX5_ORYGL, I1QPX7_ORYGL -> Flavonoid biosynthesis, and Cytochrome P450, E-class, group I
I1NQY6_ORYGL, I1NRH1_ORYGL, I1PFQ3_ORYGL, I1Q211_ORYGL, I1Q928_ORYGL -> DNA methylase, N-6 adenine-specific, conserved site, and Cytochrome P450, conserved site
I1NJW1_ORYGL, I1NVI1_ORYGL, I1NVK9_ORYGL, I1NVL0_ORYGL, I1P1P5_ORYGL, I1P1U5_ORYGL, I1P2W2_ORYGL, I1P9D3_ORYGL, I1PBT9_ORYGL, I1PEU8_ORYGL, I1PF26_ORYGL, I1PG24_ORYGL, I1PGT7_ORYGL, I1PH47_ORYGL, I1PI84_ORYGL, I1PRV5_ORYGL, I1PW08_ORYGL, I1PZN2_ORYGL, I1QA40_ORYGL, I1QJ48_ORYGL, I1QTE0_ORYGL, I1QXY9_ORYGL, I1R4C2_ORYGL, I1R829_ORYGL, I1R8B0_ORYGL -> Mixed, incl. Actin filament depolymerization, and Actin, conserved site
I1NMX1_ORYGL, I1NQ78_ORYGL, I1NTK3_ORYGL, I1PU38_ORYGL, I1PUB5_ORYGL, I1PYQ1_ORYGL, I1Q9E1_ORYGL, I1QF27_ORYGL, I1QX17_ORYGL, I1QYW9_ORYGL, I1R397_ORYGL, I1R3B0_ORYGL -> PMR5 N terminal Domain, and Hydroxycinnamoyltransferase activity
I1NMX1_ORYGL, I1NQ78_ORYGL, I1PYQ1_ORYGL, I1Q9E1_ORYGL, I1QYW9_ORYGL, I1R397_ORYGL -> Mixed, incl. Plant-type cell wall modification, and Response to freezing
